Pathway: Autophagy - other - Panthera tigris altaica (Amur tiger)
KEGG pathway ptg04136
Organism: Panthera tigris altaica (Amur tiger) (Eukaryotes > Animals > Mammals > Carnivora)
Derived from the reference map by orthology, which does not show that the pathway is active here.
Class: Cellular Processes > Transport and catabolism

Autophagy is a degradative pathway for the removal of cytoplasmic materials in eukaryotic cells, and is characterized by the formation of a double-membrane structure called the autophagosome, either in a housekeeping capacity or during stress and senescence. The process of autophagy could be divided into several stages: induction, vesicle nucleation, elongation and closure, and fusion and digestion. Most essential autophagic machineries are conserved throughout eukaryotes (see map04140 for animals and map04138 for fungi). This map is for other eukaryotes including plants and protists, where autophagy related genes (ATGs) play similar roles in the life cycle. However, autophagy has been relatively less studied in lower eukaryotes.

## Interactions and regulation (reference wiring, genes placed by orthology)
RPTOR binds MTOR.
MTOR binds MLST8.
The complex of RPTOR + MTOR + MLST8 inhibits the complex of ULK2 + ATG13 + ATG101 by phosphorylation.
The complex of RPTOR + MTOR + MLST8 activates IGBP1.
IGBP1 activates PPP2CA/PPP2CB.
PPP2CA/PPP2CB inhibits the complex of ULK2 + ATG13 + ATG101 by dephosphorylation.
ULK2 activates ATG13.
ATG13 binds ATG101.
PIK3C3 activates 1-Phosphatidyl-D-myo-inositol by phosphorylation.
ATG10 activates ATG12.
ATG5 binds ATG12.
ATG16L1 binds the complex of ATG12 + ATG5.
The complex of ATG16L1 + ATG12 + ATG5 indirectly activates GABARAPL1/GABARAPL2/GABARAP.
The complex of ATG16L1 + ATG12 + ATG5 activates ATG3.
ATG3 activates GABARAPL1/GABARAPL2/GABARAP.
ATG4D group (ATG4D, ATG4B, ATG4A, ATG4C) activates GABARAPL1/GABARAPL2/GABARAP.
ATG4D group inhibits the complex of GABARAPL1/GABARAPL2/GABARAP + Phosphatidylethanolamine.
ATG7 activates ATG12 and GABARAPL1/GABARAPL2/GABARAP.

## Genes
PIK3C3 (102971493): phosphatidylinositol 3-kinase catalytic subunit type 3 [K00914; EC 2.7.1.137]
PPP2CA (102954008): protein phosphatase 2 catalytic subunit alpha [K04382; EC 3.1.3.16]
PPP2CB (102956715): protein phosphatase 2 catalytic subunit beta [K04382; EC 3.1.3.16]
MTOR (102967196): mechanistic target of rapamycin [K07203; EC 2.7.11.1]
RPTOR (102958566): regulatory associated protein of MTOR complex 1 [K07204]
MLST8 (102971776): MTOR associated protein, LST8 homolog [K08266]
ULK2 (102952805): unc-51 like autophagy activating kinase 2 [K08269; EC 2.7.11.1]
ATG13 (102956276): autophagy related 13 [K08331]
PIK3R4 (102954950): phosphoinositide-3-kinase regulatory subunit 4 [K08333; EC 2.7.11.1]
BECN1 (102962656): beclin 1 [K08334]
BECN2 (102970579): beclin 2 [K08334]
ATG12 (102964922): autophagy related 12 [K08336]
ATG7 (102960880): autophagy related 7 [K08337]
ATG5 (102954181): autophagy related 5 [K08339]
GABARAPL1 (102953160): GABA type A receptor associated protein like 1 [K08341]
GABARAPL2 (102961103): GABA type A receptor associated protein like 2 [K08341]
GABARAP (102967161): GABA type A receptor-associated protein [K08341]
ATG4D (102952625): autophagy related 4D cysteine peptidase [K08342; EC 3.4.22.-]
ATG4B (102958187): autophagy related 4B cysteine peptidase [K08342; EC 3.4.22.-]
ATG4A (102960191): autophagy related 4A cysteine peptidase [K08342; EC 3.4.22.-]
ATG4C (102964075): autophagy related 4C cysteine peptidase [K08342; EC 3.4.22.-]
ATG3 (102972732): autophagy related 3 [K08343]
IGBP1 (102972154): immunoglobulin binding protein 1 [K17606]
ATG10 (102972165): autophagy related 10 [K17888]
ATG16L1 (102958180): autophagy related 16 like 1 [K17890]
ATG2A (102957143): autophagy related 2A [K17906]
ATG2B (102971657): autophagy related 2B [K17906]
ATG9A (102964146): autophagy related 9A [K17907]
ATG9B (102967798): autophagy related 9B [K17907]
WIPI2 (102954818): WD repeat domain, phosphoinositide interacting 2 [K17908]
WIPI1 (102967857): WD repeat domain, phosphoinositide interacting 1 [K17908]
ATG101 (102948940): autophagy related 101 [K19730]
